CTP biosynthesis via de novo pathway in Caldanaerobius fijiensis DSM 17918

Class: Pyrimidine metabolism. Proteins placed by automatic annotation (unreviewed entries).

Sub-pathway: UDP from UMP (UMPK route)
Step 1 of 1: UMP kinase (EC 2.7.4.22). Genes: pyrH (SAMN02746089_01031, A0A1M4XJJ2)
  UMP + ATP = UDP + ADP [RHEA:24400]

Sub-pathway: CTP from UDP
Step 2 of 2: CTP synthase (glutamine hydrolyzing) (EC 6.3.4.2). Genes: pyrG (SAMN02746089_01636, A0A1M5AG89)
  UTP + L-glutamine + ATP + H2O = CTP + L-glutamate + ADP + phosphate + 2 H(+) [RHEA:26426]
  UTP + NH4(+) + ATP = CTP + ADP + phosphate + 2 H(+) [RHEA:16597]
  L-glutamine + H2O = L-glutamate + NH4(+) [RHEA:15889]
